ZNF687: predicted functional interactions
Reactome functional interaction network. Organism: Homo sapiens.

- ZNF687 has a predicted functional interaction (classifier score) with ARID2 (0.89), BRD1 (0.88), CHD3 (0.91), CHD4 (0.90), ELF1 (0.91), FOXP4 (0.93), GATAD2A (0.88), GATAD2B (0.94), KDM5C (0.91), LHX4 (0.91), MED23 (0.91), ZBTB2 (0.88), ZFP1 (0.90), ZIM3 (0.89), ZMYND8 (0.88), ZNF100 (0.89), ZNF12 (0.89), ZNF132 (0.89), ZNF14 (0.90), ZNF155 (0.89), ZNF160 (0.89), ZNF169 (0.89), ZNF17 (0.89), ZNF182 (0.89), ZNF19 (0.90), ZNF208 (0.89), ZNF214 (0.89), ZNF219 (0.89), ZNF222 (0.89), ZNF223 (0.89), ZNF225 (0.89), ZNF233 (0.89), ZNF263 (0.95), ZNF28 (0.89), ZNF282 (0.91), ZNF30 (0.89), ZNF304 (0.89), ZNF324 (0.90), ZNF343 (0.89), ZNF354C (0.89), ZNF382 (0.90), ZNF383 (0.89), ZNF416 (0.89), ZNF417 (0.89), ZNF418 (0.89), ZNF419 (0.89), ZNF429 (0.89), ZNF430 (0.89), ZNF433 (0.89), ZNF439 (0.89), ZNF440 (0.89), ZNF460 (0.96), ZNF480 (0.89), ZNF485 (0.89), ZNF486 (0.89), ZNF510 (0.89), ZNF514 (0.89), ZNF517 (0.89), ZNF528 (0.89), ZNF530 (0.89), ZNF534 (0.89), ZNF547 (0.89), ZNF548 (0.89), ZNF549 (0.89), ZNF550 (0.89), ZNF554 (0.89), ZNF556 (0.89), ZNF558 (0.89), ZNF566 (0.89), ZNF583 (0.89), ZNF584 (0.89), ZNF586 (0.89), ZNF592 (0.97), ZNF610 (0.89), ZNF615 (0.89), ZNF621 (0.89), ZNF627 (0.89), ZNF630 (0.89), ZNF646 (0.89), ZNF664 (0.89), ZNF665 (0.89), ZNF670 (0.89), ZNF679 (0.89), ZNF681 (0.89), ZNF682 (0.89), ZNF689 (0.88), ZNF700 (0.89), ZNF701 (0.89), ZNF707 (0.90), ZNF708 (0.89), ZNF713 (0.89), ZNF726 (0.89), ZNF776 (0.89), ZNF778 (0.89), ZNF785 (0.89), ZNF792 (0.89), ZNF808 (0.89), ZNF81 (0.89), ZNF823 (0.89), ZNF875 (0.89), ZSCAN25 (0.89).